One subsystem of EMBL GEMs Domibacillus tundrae PAMC 80007, a genome-scale metabolic model of Domibacillus tundrae PAMC 80007: 3 reactions and 4 genes.
The model file names no subsystems; reactions are grouped by the subsystem or pathway that their identifiers have in BiGG, VMH, KEGG or MetaCyc, so a group may be only a fragment of its pathway.

1. HPA permease
   H+ [periplasm] + 3 Hydroxyphenylacetic acid [periplasm] → H+ [cytosol] + 3 Hydroxyphenylacetic acid [cytosol]
   Genes: WP_046180315.1

2. HPA monooxygenase, EC 1.14.14.9
   H+ + NADH + O2 + 3 Hydroxyphenylacetic acid → H2O + NAD+ + 3-4-Dihydroxyphenylacetate  (cytosol)
   Genes: WP_046180108.1 and WP_046180119.1

3. Phenylacetic acid transport via outer membrane porin
   Phenylacetic acid [extracellular space] ⇌ Phenylacetic acid [periplasm]
   Genes: WP_046178274.1

Genes: WP_046180315.1, WP_046180108.1, WP_046180119.1, WP_046178274.1

Subsystem: Aromatic Acid Breakdown